Galactose metabolism in Klebsiella pneumoniae subsp. ozaenae

Class: Carbohydrate metabolism. Proteins placed by automatic annotation (unreviewed entries).

Member: galactokinase (EC 2.7.1.6). Genes: galK (NCTC5050_05659, A0A378BSA0)
  alpha-D-galactose + ATP = alpha-D-galactose 1-phosphate + ADP + H(+) [RHEA:13553]
Member: UDP-glucose--hexose-1-phosphate uridylyltransferase (EC 2.7.7.12). Genes: galT (NCTC5050_05658, A0A378BRU9)
  alpha-D-galactose 1-phosphate + UDP-alpha-D-glucose = alpha-D-glucose 1-phosphate + UDP-alpha-D-galactose [RHEA:13989]
Member: UDP-glucose 4-epimerase (EC 5.1.3.2). Genes: galE (NCTC5050_05657, A0A378BS14)
  UDP-alpha-D-glucose = UDP-alpha-D-galactose [RHEA:22168]
